(R)-mevalonate biosynthesis in Phaethon lepturus

Class: Metabolic intermediate biosynthesis. Proteins placed by automatic annotation (unreviewed entries).

Sub-pathway: (R)-mevalonate from acetyl-CoA
Step 2 of 3: hydroxymethylglutaryl-CoA synthase (EC 2.3.3.10). Genes: N335_00693 (A0A091TA71), N335_02839 (A0A091TBM6)
  acetoacetyl-CoA + acetyl-CoA + H2O = (3S)-3-hydroxy-3-methylglutaryl-CoA + CoA + H(+) [RHEA:10188]
